Organism: Tripterygium wilfordii
Source: MapMan bin assignment (PLAZA 5.0)

Component APC1 (1):
TWI09G0940

Component APC4 (1):
TWI38G2153

Component APC5 (1):
TWI59G1136

MapMan bin: Cell cycle organisation > mitosis and meiosis > metaphase to anaphase transition > Anaphase-Promoting Complex/Cyclosome (APC/C)-dependent ubiquitination > APC/C E3 ubiquitin protein ligase complex > platform subcomplex
Identifier: 13.3.3.1.1.1
Parent bin: Cell cycle organisation > mitosis and meiosis > metaphase to anaphase transition > Anaphase-Promoting Complex/Cyclosome (APC/C)-dependent ubiquitination > APC/C E3 ubiquitin protein ligase complex
Child terms with annotated genes: Cell cycle organisation > mitosis and meiosis > metaphase to anaphase transition > Anaphase-Promoting Complex/Cyclosome (APC/C)-dependent ubiquitination > APC/C E3 ubiquitin protein ligase complex > platform subcomplex > component APC1 (1); Cell cycle organisation > mitosis and meiosis > metaphase to anaphase transition > Anaphase-Promoting Complex/Cyclosome (APC/C)-dependent ubiquitination > APC/C E3 ubiquitin protein ligase complex > platform subcomplex > component APC4 (1); Cell cycle organisation > mitosis and meiosis > metaphase to anaphase transition > Anaphase-Promoting Complex/Cyclosome (APC/C)-dependent ubiquitination > APC/C E3 ubiquitin protein ligase complex > platform subcomplex > component APC5 (1)
